# Th1 and Th2 cell differentiation - Monodelphis domestica (gray short-tailed opossum)
KEGG pathway mdo04658
Organism: Monodelphis domestica (gray short-tailed opossum) (Eukaryotes > Animals > Mammals > Didelphimorphia)
The steps and any description are KEGG's general ones. This genome's genes are matched to them by orthology.
Class: Organismal Systems > Immune system

## Interactions and regulation (reference wiring, genes placed by orthology)
* Key: -> activation, -| inhibition, => induced expression, =| repressed expression, --- binding, -+- dissociation, ..> indirect effect, -/- lost interaction, ... state change.
* DLL3/DLL4/DLL1 -> NOTCH3
* NOTCH3 -> the complex of MAML2/MAML3/MAML1 + RBPJ/RBPJL; the complex of NFKB1 + RELA
* the complex of MAML2/MAML3/MAML1 + RBPJ/RBPJL => TBX21/103091998 [TBX21]
* IFNGR1/IFNGR2 -> STAT1
* IFNGR1/IFNGR2 --- JAK1/JAK2
* STAT1 => TBX21/103091998 [TBX21]; IL12RB1/IL12RB2
* IL12A/IL12B -> IL12RB1/IL12RB2
* IL12RB1/IL12RB2 -> STAT4
* IL12RB1/IL12RB2 --- JAK2; TYK2
* STAT4 => TBX21/103091998 [TBX21]; IL12RB1/IL12RB2
* CD4 --- LCK
* LCK -> ZAP70
* ZAP70 -> LAT
* LAT -> PLCG1
* PLCG1 -> D-myo-Inositol 1,4,5-trisphosphate; Diacylglycerol
* Diacylglycerol -> PRKCQ
* PRKCQ -> CHUK/IKBKB/IKBKG (indirect effect)
* CHUK/IKBKB/IKBKG phosphorylates NFKBIB/NFKBIA/NFKBIE
* Calcium cation -> PPP3CB group (PPP3CB, PPP3CA, PPP3CC, PPP3R1)
* PPP3CB group -> NFATC2 group (NFATC2, NFATC3, NFATC1, NFATC4, NFAT5) (dephosphorylation)
* NFATC2 group => TBX21/103091998 [TBX21]; IL12RB1/IL12RB2; GATA3; IL2RA; IL4R; IL2; IL5; IL13
* 100024589 [MHC2] group (100024589 [MHC2], 100025909 [MHC2], 100025932 [MHC2], 100025990 [MHC2], 100026007 [MHC2], 100026088 [MHC2], 100026112 [MHC2], 100026254 [MHC2], 100026367 [MHC2], 100026558 [MHC2], 100026858 [MHC2], 100026891 [MHC2], 107651119 [MHC2], MODO-DAB1) -> the complex of TRB/100617727 [TRBV] + CD247
* the complex of TRB/100617727 [TRBV] + CD247 --- ZAP70
* MAPK3/MAPK1 -> FOS (phosphorylation)
* FOS => TBX21/103091998 [TBX21]; IL12RB1/IL12RB2; GATA3; IL2RA; IL4R; IL2; IL5; IL13
* NFKB1/RELA -+- NFKBIB/NFKBIA/NFKBIE
* NFKB1/RELA => TBX21/103091998 [TBX21]; IL12RB1/IL12RB2; GATA3; IL2RA; IL4R; IL2; IL5; IL13
* IL2 -> IL2RA/IL2RB/IL2RG
* IL2RA/IL2RB/IL2RG -> STAT5A/STAT5B
* IL2RA/IL2RB/IL2RG --- JAK1/JAK3
* STAT5A/STAT5B => GATA3; IL2RA; IL4R; IL2
* MAPK12 group (MAPK12, MAPK11, MAPK14, MAPK13) -> JUN (phosphorylation)
* JUN => TBX21/103091998 [TBX21]; IL12RB1/IL12RB2; GATA3; IL2RA; IL4R; IL2; IL5; IL13
* MAPK9/MAPK10 -> JUN (phosphorylation)
* IL4R -> STAT6
* IL4R --- JAK1/JAK3
* STAT6 => GATA3; IL2RA; IL4R; IL2
* GATA3 => GATA3; IL2RA; IL4R; IL2; IL5; IL13; MAF
* GATA3 -| TBX21/103091998 [TBX21]
* GATA3 =| IL12RB1/IL12RB2
* TBX21/103091998 [TBX21] => IL12RB1/IL12RB2
* TBX21/103091998 [TBX21] =| GATA3
* TBX21/103091998 [TBX21] --- RUNX3
* JAG1/JAG2 -> NOTCH1/NOTCH2
* NOTCH1/NOTCH2 -> the complex of MAML2/MAML3/MAML1 + RBPJ/RBPJL
* the complex of MAML2/MAML3/MAML1 + RBPJ/RBPJL => GATA3
* MAF => IL2RA; IL4R

## Genes
* PLCG1 (100032696): phospholipase [K01116; EC 3.1.4.11]
* NFKB1 (100014446): nuclear factor kappa [K02580]
* NFKBIB (100013691): NFKB inhibitor beta [K02581]
* NOTCH1 (100616999): notch 1 [K02599]
* PPP3CB (100011077): protein phosphatase 3 catalytic subunit beta [K04348; EC 3.1.3.16]
* PPP3CA (100014900): protein phosphatase 3 catalytic subunit alpha [K04348; EC 3.1.3.16]
* PPP3CC (100033104): protein phosphatase 3 catalytic subunit gamma [K04348; EC 3.1.3.16]
* MAPK3 (100012916): mitogen-activated protein kinase 3 [K04371; EC 2.7.11.24]
* MAPK1 (100028096): mitogen-activated protein kinase 1 [K04371; EC 2.7.11.24]
* FOS (100018285): Fos proto-oncogene, AP-1 transcription factor subunit [K04379]
* MAPK9 (100028089): mitogen-activated protein kinase 9 [K04440; EC 2.7.11.24]
* MAPK10 (100618895): mitogen-activated protein kinase 10 [K04440; EC 2.7.11.24]
* MAPK12 (100010279): mitogen-activated protein kinase 12 [K04441; EC 2.7.11.24]
* MAPK11 (100010891): mitogen-activated protein kinase 11 [K04441; EC 2.7.11.24]
* MAPK14 (100026324): mitogen-activated protein kinase 14 [K04441; EC 2.7.11.24]
* MAPK13 (100028821): mitogen-activated protein kinase 13 [K04441; EC 2.7.11.24]
* NFATC3 (100021991): nuclear factor of activated T-cells 3 [K04446, K17333]
* NFATC1 (100023153): nuclear factor of activated T-cells 1 [K04446]
* NFATC4 (100025432): nuclear factor of activated T-cells 4 [K04446]
* NFAT5 (100028106): nuclear factor of activated T-cells 5, tonicity-responsive [K04446]
* JAK2 (100017930): Janus kinase 2 [K04447; EC 2.7.10.2]
* JUN (100018774): Jun proto-oncogene, AP-1 transcription factor subunit [K04448]
* CHUK (100027952): conserved helix-loop-helix ubiquitous kinase [K04467; EC 2.7.11.10]
* NFKBIA (100011769): NFKB inhibitor alpha [K04734]
* RELA (100030053): RELA proto-oncogene, NF-kB subunit [K04735]
* IL12RB1 (103105099): interleukin 12 receptor subunit beta 1 [K05063]
* IL12RB2 (103105069): interleukin 12 receptor subunit beta 2 [K05064]
* IL2RA (103093188): interleukin 2 receptor subunit alpha [K05068]
* IL2RB (100025393): interleukin 2 receptor subunit beta [K05069]
* IL2RG (100619507): interleukin 2 receptor subunit gamma [K05070]
* IL4R (103092514): interleukin 4 receptor [K05071]
* IFNGR1 (100031565): interferon gamma receptor 1 [K05132]
* IFNGR2 (103106298): interferon gamma receptor 2 [K05133]
* IL12A (100018516): interleukin 12A [K05406]
* IL12B (100030276): interleukin 12B [K05425]
* IL5 (100018747): interleukin 5 [K05428]
* IL2 (100619184): interleukin 2 [K05429]
* IL13 (103103487): interleukin 13 [K05435]
* LCK (100025680): LCK proto-oncogene, Src family tyrosine kinase [K05856; EC 2.7.10.2]
* NFKBIE (100013226): NFKB inhibitor epsilon [K05872]
* DLL3 (100014594): delta like canonical Notch ligand 3 [K06051]
* DLL4 (100032054): delta like canonical Notch ligand 4 [K06051]
* DLL1 (100032690): delta like canonical Notch ligand 1 [K06051]
* JAG1 (100033275): jagged 1 [K06052]
* RBPJ (100012090): recombination signal binding protein for immunoglobulin kappa J region [K06053]
* RBPJL (100029959): recombination signal binding protein for immunoglobulin kappa J region like [K06053]
* MAML2 (100013015): mastermind like transcriptional coactivator 2 [K06061]
* MAML3 (100027357): mastermind like transcriptional coactivator 3 [K06061]
* MAML1 (100032165): mastermind like transcriptional coactivator 1 [K06061]
* PPP3R1 (100033302): protein phosphatase 3 regulatory subunit B, alpha [K06268]
* CD3D (100031472): CD3d molecule [K06450]
* CD3E (100031478): CD3e molecule [K06451]
* CD3G (100031464): CD3g molecule [K06452]
* CD247 (100017987): CD247 molecule [K06453]
* CD4 (100016045): CD4 molecule [K06454]
* 100024589: rano class II histocompatibility antigen, A beta chain-like [K06752]
* 100025909: H-2 class II histocompatibility antigen, E-S beta chain-like [K06752]
* 100025932: RLA class II histocompatibility antigen, DP alpha-1 chain-like [K06752]
* 100025990: mamu class II histocompatibility antigen, DR alpha chain-like [K06752]
* 100026007: H-2 class II histocompatibility antigen, A-R alpha chain-like [K06752]
* 100026088: DLA class II histocompatibility antigen, DR-1 beta chain-like [K06752]
* 100026112: H-2 class II histocompatibility antigen, A-U alpha chain-like [K06752]
* 100026254: H-2 class II histocompatibility antigen, A-R alpha chain-like [K06752]
* 100026367: H-2 class II histocompatibility antigen, A-R alpha chain-like [K06752]
* 100026558: H-2 class II histocompatibility antigen, A-R alpha chain-like [K06752]
* 100026858: HLA class II histocompatibility antigen, DM beta chain [K06752]
* 100026891: HLA class II histocompatibility antigen, DM alpha chain [K06752]
* 107651119: boLa class II histocompatibility antigen, DQB*0101 beta chain-like [K06752]
* MODO-DAB1 (554228): MHC class II beta chain [K06752]
* IKBKB (100033031): inhibitor of nuclear factor kappa [K07209; EC 2.7.11.10]
* IKBKG (100022918): inhibitor of nuclear factor kappa [K07210]
* ZAP70 (100025187): tyrosine-protein kinase ZAP-70 [K07360; EC 2.7.10.2]
* LAT (103104196): linker for activation of T-cells [K07362]
* MAF (100011421): MAF bZIP transcription factor [K09035]
* RUNX3 (100012631): runt related transcription factor 3 [K09279]
* TBX21 (100019545): T-box 21 [K10166]
* 103091998: T-box transcription factor TBX21-like [K10166]
* TRB (100010040): T-cell receptor beta-2 chain [K10785]
* 100617727: T-cell receptor beta-2 chain [K10785]
* JAK1 (100031307): Janus kinase 1 [K11217; EC 2.7.10.2]
* JAK3 (100010720): Janus kinase 3 [K11218; EC 2.7.10.2]
* TYK2 (100012931): tyrosine kinase 2 [K11219; EC 2.7.10.2]
* STAT1 (100028917): signal transducer and activator of transcription 1 [K11220]
* STAT4 (100617910): signal transducer and activator of transcription 4 [K11222]
* STAT5A (100012174): signal transducer and activator of transcription 5A [K11223]
* STAT5B (100011470): signal transducer and activator of transcription 5B [K11224]
* STAT6 (100012148): signal transducer and activator of transcription 6 [K11225]
* NFATC2 (100028435): nuclear factor of activated T-cells 2 [K17332]
* GATA3 (100010702): GATA binding protein 3 [K17895]
* PRKCQ (100010321): protein kinase [K18052; EC 2.7.11.13]
* NOTCH2 (100013355): notch 2 [K20994]
* NOTCH3 (100012590): notch 3 [K20995]
* JAG2 (100014054): jagged 2 [K21635]
